Pathway: Benzoate degradation - Streptomyces phaeoluteigriseus
KEGG pathway sphw00362
Organism: Streptomyces phaeoluteigriseus (Prokaryotes > Bacteria > Actinomycetota > Streptomyces)
Derived from the reference map by orthology, which does not show that the pathway is active here.
Class: Metabolism > Xenobiotics biodegradation and metabolism

## Reactions
  2-Oxo-2,3-dihydrofuran-5-acetate => 3-Oxoadipate. 2-Oxo-2,3-dihydrofuran-5-acetate + H2O <=> 3-Oxoadipate (R02991, EC 3.1.1.24). Catalysed by 3-oxoadipate enol-lactonase: NFX46_24040; 3-oxoadipate enol-lactonase / 4-carboxymuconolactone decarboxylase: pcaD (NFX46_12340), pcaC (NFX46_10855).
  2-Hydroxymuconate <=> gamma-Oxalocrotonate (R03966, EC 5.3.2.6). Catalysed by 4-oxalocrotonate tautomerase: NFX46_21390.
  3-Oxoadipyl-CoA => Succinyl-CoA + Acetyl-CoA. Succinyl-CoA + Acetyl-CoA <=> CoA + 3-Oxoadipyl-CoA (R00829, EC 2.3.1.16). Catalysed by acetyl-CoA acyltransferase: NFX46_27025, NFX46_09605.
  3,4-Dihydroxybenzoate => 3-Carboxy-cis,cis-muconate. 3,4-Dihydroxybenzoate + Oxygen <=> 3-Carboxy-cis,cis-muconate (R01631, EC 1.13.11.3). Catalysed by protocatechuate 3,4-dioxygenase, alpha subunit: pcaG (NFX46_12350); protocatechuate 3,4-dioxygenase, beta subunit: pcaH (NFX46_12355).
  3-Carboxy-cis,cis-muconate => 2-Carboxy-2,5-dihydro-5-oxofuran-2-acetate. 2-Carboxy-2,5-dihydro-5-oxofuran-2-acetate <=> 3-Carboxy-cis,cis-muconate (R03307, EC 5.5.1.2). Catalysed by 3-carboxy-cis,cis-muconate cycloisomerase: pcaB (NFX46_12345).
  2-Carboxy-2,5-dihydro-5-oxofuran-2-acetate <=> 2-Oxo-2,3-dihydrofuran-5-acetate. 2-Carboxy-2,5-dihydro-5-oxofuran-2-acetate <=> 2-Oxo-2,3-dihydrofuran-5-acetate + CO2 (R03470, EC 4.1.1.44). Catalysed by 4-carboxymuconolactone decarboxylase: NFX46_13035; 3-oxoadipate enol-lactonase / 4-carboxymuconolactone decarboxylase: pcaD, pcaC.
  Parapyruvate => Pyruvate. Parapyruvate <=> 2 Pyruvate (R00008, EC 4.1.3.17). Catalysed by 4-hydroxy-4-methyl-2-oxoglutarate aldolase: NFX46_13010.
  4-Hydroxybenzoate <=> 3,4-Dihydroxybenzoate. 4-Hydroxybenzoate + Oxygen + NADPH + H+ <=> 3,4-Dihydroxybenzoate + NADP+ + H2O (R01298, EC 1.14.13.2). Catalysed by p-hydroxybenzoate 3-monooxygenase: NFX46_26940, NFX46_36295.
  3-Hydroxypimeloyl-CoA => 3-Oxopimeloyl-CoA. 3-Hydroxypimeloyl-CoA + NAD+ <=> 3-Oxopimeloyl-CoA + NADH + H+ (R05305, EC 1.1.1.35). Catalysed by 3-hydroxyacyl-CoA dehydrogenase / enoyl-CoA hydratase / 3-hydroxybutyryl-CoA epimerase: NFX46_12535, NFX46_17000.
  3-Oxopimeloyl-CoA => Glutaryl-CoA. 3-Oxopimeloyl-CoA + CoA <=> Glutaryl-CoA + Acetyl-CoA (R05586, EC 2.3.1.16). Catalysed by acetyl-CoA acyltransferase: NFX46_27025, NFX46_09605.
  Glutaryl-CoA => Crotonoyl-CoA. Glutaryl-CoA + Electron-transferring flavoprotein <=> Crotonoyl-CoA + Reduced electron-transferring flavoprotein + CO2 (R02488, EC 1.3.8.6). Catalysed by glutaryl-CoA dehydrogenase: NFX46_29350.
  Crotonoyl-CoA => (S)-3-Hydroxybutanoyl-CoA. (S)-3-Hydroxybutanoyl-CoA <=> Crotonoyl-CoA + H2O (R03026, EC 4.2.1.17). Catalysed by enoyl-CoA hydratase: NFX46_07180; 3-hydroxyacyl-CoA dehydrogenase / enoyl-CoA hydratase / 3-hydroxybutyryl-CoA epimerase: NFX46_12535, NFX46_17000.
  (S)-3-Hydroxybutanoyl-CoA => Acetoacetyl-CoA. (S)-3-Hydroxybutanoyl-CoA + NADP+ <=> Acetoacetyl-CoA + NADPH + H+ (R01976, EC 1.1.1.157). Catalysed by 3-hydroxybutyryl-CoA dehydrogenase: NFX46_28470, NFX46_00235, NFX46_11085.
  Acetoacetyl-CoA => Acetyl-CoA. 2 Acetyl-CoA <=> CoA + Acetoacetyl-CoA (R00238, EC 2.3.1.16, 2.3.1.9). Catalysed by acetyl-CoA C-acetyltransferase: NFX46_12530, NFX46_16995, NFX46_17985, NFX46_24125, NFX46_30880, NFX46_32460, NFX46_36270, NFX46_06845; acetyl-CoA acyltransferase: NFX46_27025, NFX46_09605.
  4-Methoxybenzoate => 4-Hydroxybenzoate. 4-Methoxybenzoate + Reduced acceptor + Oxygen <=> 4-Hydroxybenzoate + Formaldehyde + Acceptor + H2O (R01306, EC 1.14.99.15). Catalysed by 4-methoxybenzoate monooxygenase (O-demethylating): NFX46_17420.
  (1E)-4-Oxobut-1-ene-1,2,4-tricarboxylate => 4-Carboxy-4-hydroxy-2-oxoadipate. 4-Carboxy-4-hydroxy-2-oxoadipate <=> (1E)-4-Oxobut-1-ene-1,2,4-tricarboxylate + H2O (R04478, EC 4.2.1.83). Catalysed by 4-oxalomesaconate hydratase: NFX46_13005.
  4-Carboxy-4-hydroxy-2-oxoadipate <=> Oxaloacetate + Pyruvate (R00350, EC 4.1.3.17). Catalysed by 4-hydroxy-4-methyl-2-oxoglutarate aldolase: NFX46_13010.
  (1E)-4-Oxobut-1-ene-1,2,4-tricarboxylate <=> (1E,3E)-4-Hydroxybuta-1,3-diene-1,2,4-tricarboxylate (R07839, EC 5.3.2.8). Catalysed by 4-oxalomesaconate tautomerase: NFX46_13015.
